Organism: Gluconobacter oxydans DSM 3504, genome GCF_000583855.1 (Alphaproteobacteria); 11 of 12 orthologous groups of one pathway present.

- ArgA, N-acetylglutamate synthase (COG1246; EC 2.3.1.1): GLS_RS01655 (WP_041110771.1, 191 aa)
  L-glutamate + acetyl-CoA = N-acetyl-L-glutamate + CoA + H(+)
- ArgJ, Glutamate N-acetyltransferase (ornithine transacetylase) (COG1364; EC 2.3.1.1;EC 2.3.1.35): GLS_RS09050 (WP_041111976.1, 411 aa)
  L-glutamate + acetyl-CoA = N-acetyl-L-glutamate + CoA + H(+); N(2)-acetyl-L-ornithine + L-glutamate = N-acetyl-L-glutamate + L-ornithine
- ArgB, N-acetylglutamate kinase (COG0548; EC 2.7.2.8): GLS_RS09830 (WP_041112086.1, 319 aa)
  N-acetyl-L-glutamate + ATP = N-acetyl-L-glutamyl 5-phosphate + ADP
- ArgC, N-acetyl-gamma-glutamylphosphate reductase (COG0002; EC 1.2.1.38): GLS_RS07885 (WP_041111809.1, 299 aa)
  N-acetyl-L-glutamate 5-semialdehyde + phosphate + NADP(+) = N-acetyl-L-glutamyl 5-phosphate + NADPH + H(+)
- ArgD, Acetylornithine aminotransferase (COG4992; EC 2.6.1.11;EC 2.6.1.17): GLS_RS06705 (WP_041111649.1, 398 aa)
  N(2)-acetyl-L-ornithine + 2-oxoglutarate = N-acetyl-L-glutamate 5-semialdehyde + L-glutamate; N-succinyl-(2S,6S)-2,6-diaminopimelate + 2-oxoglutarate = (S)-2-succinylamino-6-oxoheptanedioate + L-glutamate
- ArgE, Acetylornithine deacetylase (COG0624; EC 3.5.1.16): GLS_RS06410 (WP_080691997.1, 467 aa), GLS_RS06995 (WP_041111684.1, 411 aa), GLS_RS07365 (WP_052327519.1, 378 aa), GLS_RS08135 (WP_226986547.1, 422 aa), GLS_RS09845 (WP_041112088.1, 381 aa), GLS_RS12085 (WP_041112917.1, 474 aa)
  N(2)-acetyl-L-ornithine + H2O = L-ornithine + acetate
- CarA, Carbamoylphosphate synthase small subunit (COG0505; EC 6.3.5.5): GLS_RS01730 (WP_041110793.1, 458 aa)
  hydrogencarbonate + L-glutamine + 2 ATP + H2O = carbamoyl phosphate + L-glutamate + 2 ADP + phosphate + 2 H(+)
- CarB, Carbamoylphosphate synthase large subunit (COG0458; EC 6.3.5.5): GLS_RS01735 (WP_041110794.1, 1084 aa)
  hydrogencarbonate + L-glutamine + 2 ATP + H2O = carbamoyl phosphate + L-glutamate + 2 ADP + phosphate + 2 H(+)
- ArgF, Ornithine carbamoyltransferase (COG0078; EC 2.1.3.3): GLS_RS06700 (WP_226986532.1, 342 aa)
  carbamoyl phosphate + L-ornithine = L-citrulline + phosphate + H(+)
- ArgG, Argininosuccinate synthase (COG0137; EC 6.3.4.5): GLS_RS01390 (WP_011251841.1, 410 aa)
  L-citrulline + L-aspartate + ATP = 2-(N(omega)-L-arginino)succinate + AMP + diphosphate + H(+)
- ArgH, Argininosuccinate lyase (COG0165; EC 4.3.2.1): GLS_RS10465 (WP_041112174.1, 481 aa)
  2-(N(omega)-L-arginino)succinate = fumarate + L-arginine
Not found in this genome: ArgD (COG0160)

Pathway or system: Arginine biosynthesis.
